Organism: Salmonella bongori serovar 66:z41:- str. SA19983605. Proteins placed by automatic annotation (unreviewed entries).

Member: cysteine desulfurase (EC 2.8.1.7). Genes: iscS (LFZ56_05985, A0A248K6K0)
  (sulfur carrier)-H + L-cysteine = (sulfur carrier)-SH + L-alanine [RHEA:43892]
Member: cysteine desulfurase (EC 2.8.1.7); selenocysteine lyase (EC 4.4.1.16). Genes: sufS (LFZ56_11885, A0A248KA55)
  (sulfur carrier)-H + L-cysteine = (sulfur carrier)-SH + L-alanine [RHEA:43892]
  L-selenocysteine + AH2 = hydrogenselenide + L-alanine + A + H(+) [RHEA:11632]
Other members. Genes: sufE (LFZ56_11880, A0A248K9M6)

Pathway: iron-sulfur cluster biosynthesis (cofactor biosynthesis) in Salmonella bongori serovar 66:z41:- str. SA19983605.
